Chromatin organisation > nucleosome remodeling > ALC1 chromatin remodeling complex > ATPase component ALC1
Glycine max, MapMan bin assignment (MapMan store resource 533)

Identifier: 12.4.5.1
Parent bin: Chromatin organisation > nucleosome remodeling > ALC1 chromatin remodeling complex

Genes assigned to this bin (1):
- LOC100797182 (probable helicase CHR10)
